A KEGG organism pathway
Organism: Streptococcus parauberis (Prokaryotes > Bacteria > Bacilli > Streptococcus)
Genes are placed on KEGG's reference pathway by orthology. The organism may not use every step.

Genes
* STP_1414: glycosyl transferase [K02851; EC 2.7.8.33, 2.7.8.35]
* cysE (STP_1469): serine acetyltransferase [K00640; EC 2.3.1.30]

The pathway described above: Exopolysaccharide biosynthesis - Streptococcus parauberis
KEGG pathway stk00543
Class: Metabolism > Glycan biosynthesis and metabolism
